Organism: Motilibacter peucedani. Proteins placed by automatic annotation (unreviewed entries).

Sub-pathway: 4-amino-2-methyl-5-diphosphomethylpyrimidine from 5-amino-1-(5-phospho-D-ribosyl)imidazole
Step 2 of 3: hydroxymethylpyrimidine kinase (EC 2.7.1.49); phosphooxymethylpyrimidine kinase (EC 2.7.4.7). Genes: CLV35_3068 (A0A420XLB5)
  4-amino-5-hydroxymethyl-2-methylpyrimidine + ATP = 4-amino-2-methyl-5-(phosphooxymethyl)pyrimidine + ADP + H(+) [RHEA:23096]
  4-amino-2-methyl-5-(phosphooxymethyl)pyrimidine + ATP = 4-amino-2-methyl-5-(diphosphooxymethyl)pyrimidine + ADP [RHEA:19893]

Sub-pathway: 4-methyl-5-(2-phosphoethyl)-thiazole from 5-(2-hydroxyethyl)-4-methylthiazole
Step 1 of 1: hydroxyethylthiazole kinase (EC 2.7.1.50). Genes: thiM (CLV35_3070, A0A420XL62)
  5-(2-hydroxyethyl)-4-methylthiazole + ATP = 4-methyl-5-(2-phosphooxyethyl)-thiazole + ADP + H(+) [RHEA:24212]

Sub-pathway: thiamine phosphate from 4-amino-2-methyl-5-diphosphomethylpyrimidine and 4-methyl-5-(2-phosphoethyl)-thiazole
Step 1 of 1: thiamine phosphate synthase (EC 2.5.1.3). Genes: thiE (CLV35_3069, A0A420XLI2)
  2-[(2R,5Z)-2-carboxy-4-methylthiazol-5(2H)-ylidene]ethyl phosphate + 4-amino-2-methyl-5-(diphosphooxymethyl)pyrimidine + 2 H(+) = thiamine phosphate + CO2 + diphosphate [RHEA:47844]
  2-(2-carboxy-4-methylthiazol-5-yl)ethyl phosphate + 4-amino-2-methyl-5-(diphosphooxymethyl)pyrimidine + 2 H(+) = thiamine phosphate + CO2 + diphosphate [RHEA:47848]
  4-methyl-5-(2-phosphooxyethyl)-thiazole + 4-amino-2-methyl-5-(diphosphooxymethyl)pyrimidine + H(+) = thiamine phosphate + diphosphate [RHEA:22328]

Sub-pathway: thiamine diphosphate from thiamine phosphate
Step 1 of 1: thiamine-phosphate kinase (EC 2.7.4.16). Genes: thiL (CLV35_0267, A0A420XUT6)
  thiamine phosphate + ATP = thiamine diphosphate + ADP [RHEA:15913]

Pathway: thiamine diphosphate biosynthesis (cofactor biosynthesis) in Motilibacter peucedani.
